Organism: Andreesenella acetica. Proteins placed by automatic annotation (unreviewed entries).

Member: N-acetylglucosaminyldiphosphoundecaprenol N-acetyl-beta-D-mannosaminyltransferase (EC 2.4.1.187). Genes: tagA (CACET_c33140, A0A0D8IBP8)
  UDP-N-acetyl-alpha-D-mannosamine + N-acetyl-alpha-D-glucosaminyl-di-trans,octa-cis-undecaprenyl diphosphate = N-acetyl-beta-D-mannosaminyl-(1->4)-N-acetyl-alpha-D-glucosaminyl di-trans,octa-cis-undecaprenyl diphosphate + UDP + H(+) [RHEA:16053]

Pathway: teichoic acid biosynthesis (cell wall biogenesis) in Andreesenella acetica.
